AMP biosynthesis via de novo pathway in Hyphomonas beringensis

Class: Purine metabolism. Proteins placed by automatic annotation (unreviewed entries).

Sub-pathway: AMP from IMP
Step 1 of 2: adenylosuccinate synthase (EC 6.3.4.4). Genes: purA (HY29_14655, A0A062U961)
  IMP + L-aspartate + GTP = N(6)-(1,2-dicarboxyethyl)-AMP + GDP + phosphate + 2 H(+) [RHEA:15753]
Step 2 of 2: adenylosuccinate lyase (EC 4.3.2.2). Genes: HY29_08505 (A0A062UE69)
  (2S)-2-[5-amino-1-(5-phospho-beta-D-ribosyl)imidazole-4-carboxamido]succinate = 5-amino-1-(5-phospho-beta-D-ribosyl)imidazole-4-carboxamide + fumarate [RHEA:23920]
  N(6)-(1,2-dicarboxyethyl)-AMP = fumarate + AMP [RHEA:16853]
